Pathway: Tryptophan metabolism - Rickettsia australis
KEGG pathway rau00380
Organism: Rickettsia australis (Prokaryotes > Bacteria > Alphaproteobacteria > Rickettsia)
Genes are placed on KEGG's reference pathway by orthology. The organism may not use every step.
Class: Metabolism > Amino acid metabolism

Reactions:
  2-Oxoadipate => Glutaryl-CoA. 2-Oxoadipate + CoA + NAD+ <=> Glutaryl-CoA + CO2 + NADH + H+ (R01933, EC 1.2.1.-). Catalysed by dihydrolipoyl dehydrogenase: MC5_04185, MC5_01640; 2-oxoglutarate dehydrogenase E2 component (dihydrolipoamide succinyltransferase): MC5_06870.
  Crotonoyl-CoA => (S)-3-Hydroxybutanoyl-CoA. (S)-3-Hydroxybutanoyl-CoA <=> Crotonoyl-CoA + H2O (R03026, EC 4.2.1.17). Catalysed by 3-hydroxyacyl-CoA dehydrogenase / enoyl-CoA hydratase / 3-hydroxybutyryl-CoA epimerase: MC5_03745.
  (S)-3-Hydroxybutanoyl-CoA => Acetoacetyl-CoA. (S)-3-Hydroxybutanoyl-CoA + NAD+ <=> Acetoacetyl-CoA + NADH + H+ (R01975, EC 1.1.1.35). Catalysed by 3-hydroxyacyl-CoA dehydrogenase / enoyl-CoA hydratase / 3-hydroxybutyryl-CoA epimerase: MC5_03745.
  Acetoacetyl-CoA => Acetyl-CoA. 2 Acetyl-CoA <=> CoA + Acetoacetyl-CoA (R00238, EC 2.3.1.9). Catalysed by acetyl-CoA C-acetyltransferase: MC5_02035.
